Heme O biosynthesis in Pseudoalteromonas ruthenica

Class: Porphyrin-containing compound metabolism. Proteins placed by automatic annotation (unreviewed entries).

Sub-pathway: heme O from protoheme
Step 1 of 1: heme o synthase (EC 2.5.1.141). Genes: cyoE (TW72_05925, A0A0F4PJY2), cyoE (TW72_01285, A0A0F4Q1M7)
  heme b + (2E,6E)-farnesyl diphosphate + H2O = Fe(II)-heme o + diphosphate [RHEA:28070]
